A KEGG organism pathway
Organism: Agrobacterium sp. 33MFTa1.1 (Prokaryotes > Bacteria > Alphaproteobacteria > Agrobacterium)
Derived from the reference map by orthology, which does not show that the pathway is active here.

## Reactions
- 3-Hydroxyanthranilate => Cinnavalininate. 2 3-Hydroxyanthranilate + 4 Oxygen <=> Cinnavalininate + 2 Superoxide + 2 Hydrogen peroxide + 2 H+ (R02670, EC 1.11.1.21, 1.11.1.6). Catalysed by catalase: EYD00_22905; catalase-peroxidase: katG (EYD00_22365).
- Indole-3-acetaldehyde => Indole-3-acetate. Indole-3-acetaldehyde + NAD+ + H2O <=> Indole-3-acetate + NADH + H+ (R02678, EC 1.2.1.3). Catalysed by aldehyde dehydrogenase (NAD+): EYD00_24075, EYD00_20665, EYD00_23190.
- (Indol-3-yl)acetamide => Indole-3-acetate. (Indol-3-yl)acetamide + H2O <=> Indole-3-acetate + Ammonia (R03096, EC 3.5.1.4). Catalysed by amidase: EYD00_19080.
- 3-Indoleacetonitrile => Indole-3-acetate. 3-Indoleacetonitrile + 2 H2O <=> Indole-3-acetate + Ammonia (R03093, EC 3.5.5.1). Catalysed by nitrilase: EYD00_24005.
- 2-Oxoadipate => Glutaryl-CoA. 2-Oxoadipate + CoA + NAD+ <=> Glutaryl-CoA + CO2 + NADH + H+ (R01933, EC 1.2.1.-). Catalysed by dihydrolipoyl dehydrogenase: lpdA (EYD00_05260), EYD00_11240; 2-oxoglutarate dehydrogenase E2 component (dihydrolipoamide succinyltransferase): odhB (EYD00_11255).
- Glutaryl-CoA => Crotonoyl-CoA. Glutaryl-CoA + Electron-transferring flavoprotein <=> Crotonoyl-CoA + Reduced electron-transferring flavoprotein + CO2 (R02488, EC 1.3.8.6). Catalysed by glutaryl-CoA dehydrogenase: EYD00_15405.
- Crotonoyl-CoA => (S)-3-Hydroxybutanoyl-CoA. (S)-3-Hydroxybutanoyl-CoA <=> Crotonoyl-CoA + H2O (R03026, EC 4.2.1.17). Catalysed by enoyl-CoA hydratase: EYD00_13825; 3-hydroxyacyl-CoA dehydrogenase / enoyl-CoA hydratase / 3-hydroxybutyryl-CoA epimerase: EYD00_00685.
- (S)-3-Hydroxybutanoyl-CoA => Acetoacetyl-CoA. (S)-3-Hydroxybutanoyl-CoA + NAD+ <=> Acetoacetyl-CoA + NADH + H+ (R01975, EC 1.1.1.35). Catalysed by 3-hydroxyacyl-CoA dehydrogenase / enoyl-CoA hydratase / 3-hydroxybutyryl-CoA epimerase: EYD00_00685.
- Acetoacetyl-CoA => Acetyl-CoA. 2 Acetyl-CoA <=> CoA + Acetoacetyl-CoA (R00238, EC 2.3.1.9). Catalysed by acetyl-CoA C-acetyltransferase: EYD00_00680, EYD00_10730, EYD00_11930.
- 5-Hydroxyindoleacetaldehyde => 5-Hydroxyindoleacetate. 5-Hydroxyindoleacetaldehyde + NAD+ + H2O <=> 5-Hydroxyindoleacetate + H+ + NADH (R04903, EC 1.2.1.3). Catalysed by aldehyde dehydrogenase (NAD+): EYD00_24075, EYD00_20665, EYD00_23190.

## Compounds on the reference map, across all species
Acetyl-CoA; L-Tryptophan; Anthranilate; 2-Oxoadipate; L-Kynurenine; Indolepyruvate; Acetoacetyl-CoA; Tryptamine; Indole; Glutaryl-CoA; 3-Hydroxyanthranilate; Indole-3-acetaldehyde; 5-Hydroxy-L-tryptophan; Serotonin; Crotonoyl-CoA; Indole-3-acetate; Indole-3-ethanol; N-Acetylserotonin; 7,8-Dihydroxykynurenate; (S)-3-Hydroxybutanoyl-CoA; 7,8-Dihydro-7,8-dihydroxykynurenate; 4-(2-Aminophenyl)-2,4-dioxobutanoate; Melatonin; 4-Hydroxy-2-quinolinecarboxylic acid; 2-Aminophenol; 2-Aminophenoxazin-3-one; N-Acetylisatin; 2-Aminomuconate; N-Acetylindoxyl; Xanthurenic acid; (Indol-3-yl)acetamide; L-Formylkynurenine; 2,3-Dihydroxyindole; Indole-3-acetaldehyde oxime; 3-Indoleacetonitrile; 3-Hydroxy-L-kynurenine; (Indol-3-yl)glycolaldehyde; gamma-Oxalocrotonate; 2-Formylaminobenzaldehyde; Quinolinate; 2-Aminomuconate semialdehyde; 2-Amino-3-carboxymuconate semialdehyde; 5-Hydroxyindoleacetaldehyde; 5-Hydroxyindoleacetate; 3-Hydroxykynurenamine; 4,8-Dihydroxyquinoline; 5-Hydroxykynurenamine; 4,6-Dihydroxyquinoline; Cinnavalininate; 5-(3'-Carboxy-3'-oxopropenyl)-4,6-dihydroxypicolinate; Formyl-N-acetyl-5-methoxykynurenamine; 6-Hydroxymelatonin; 3-Methylindolepyruvate; 4-(2-Amino-3-hydroxyphenyl)-2,4-dioxobutanoate; 5-Hydroxyindolepyruvate; Formyl-5-hydroxykynurenamine; 5-Hydroxy-N-formylkynurenine; 5-Hydroxykynurenine; 4-(2-Amino-5-hydroxyphenyl)-2,4-dioxobutanoate; Formylanthranilate; 5-(2'-Formylethyl)-4,6-dihydroxypicolinate; 5-(2'-Carboxyethyl)-4,6-dihydroxypicolinate; 5-(3'-Carboxy-3'-oxopropyl)-4,6-dihydroxypicolinate; Indoxyl; 5-Methoxytryptamine; 5-Methoxyindoleacetate; 6-Hydroxykynurenate; 8-Methoxykynurenate; 3-Methoxyanthranilate; 5-Hydroxyindoleacetylglycine; 3-Methyldioxyindole; 2-Formaminobenzoylacetate; Glucobrassicin; N-Methylserotonin; N-Methyltryptamine; Skatole; Picolinic acid; Indolylmethylthiohydroximate; Indolylmethyl-desulfoglucosinolate; S-(Indolylmethylthiohydroximoyl)-L-cysteine; N-Hydroxyl-tryptamine; (R)-(Indol-3-yl)lactate; 2-Oxoindole-3-acetate

This pathway is Tryptophan metabolism - Agrobacterium sp. 33MFTa1.1.
KEGG pathway agt00380
Class: Metabolism > Amino acid metabolism

## Related pathways
- Glycolysis / Gluconeogenesis; Benzoate degradation; Phenylalanine, tyrosine and tryptophan biosynthesis; Aminobenzoate degradation; Nicotinate and nicotinamide metabolism
